Organism: Petunia axillaris
Source: MapMan bin assignment (PLAZA 5.0)

Genes assigned to this bin (4):
Peaxi162Scf00008g01623, Peaxi162Scf00021g00233, Peaxi162Scf00120g00061, Peaxi162Scf00716g00430

MapMan bin: Protein translocation > endoplasmic reticulum > GET post-translational insertion system > component GET3
Identifier: 23.3.2.1
Parent bin: Protein translocation > endoplasmic reticulum > GET post-translational insertion system
